Oxidative Phosphorylation in Psychromonas hadalis ATCC BAA 638
Subsystem of EMBL GEMs Psychromonas hadalis ATCC BAA 638, a genome-scale metabolic model of Psychromonas hadalis ATCC BAA 638. It holds 23 reactions and 31 genes.
The model file names no subsystems; reactions are grouped by the subsystem or pathway that their identifiers have in BiGG, VMH, KEGG or MetaCyc, so a group may be only a fragment of its pathway.

1. Cytochrome oxidase bd (ubiquinol-8: 2 protons)
   2 H+ [cytosol] + 0.5 O2 [cytosol] + Ubiquinol-8 [cytosol] → H2O [cytosol] + Ubiquinone-8 [cytosol] + 2 H+ [extracellular space]
   Genes: WP_022940646.1 and WP_022940647.1

2. Cytochrome oxidase bd (ubiquinol-8: 2 protons) (periplasm)
   2 H+ [cytosol] + 0.5 O2 [cytosol] + Ubiquinol-8 [cytosol] → H2O [cytosol] + Ubiquinone-8 [cytosol] + 2 H+ [periplasm]
   Genes: WP_022940646.1 and WP_022940647.1

3. NADH dehydrogenase (ubiquinone-8 )
   H+ + Nicotinamide adenine dinucleotide - reduced + Ubiquinone-8 → Nicotinamide adenine dinucleotide + Ubiquinol-8  (cytosol)
   Genes: WP_022940745.1

4. NADPH Quinone Reductase (Ubiquinone-8)
   H+ + Nicotinamide adenine dinucleotide phosphate - reduced + Ubiquinone-8 → Nicotinamide adenine dinucleotide phosphate + Ubiquinol-8  (cytosol)
   Genes: WP_022940502.1

5. NAD transhydrogenase, EC 1.6.1.3
   Nicotinamide adenine dinucleotide + Nicotinamide adenine dinucleotide phosphate - reduced → Nicotinamide adenine dinucleotide - reduced + Nicotinamide adenine dinucleotide phosphate  (cytosol)
   Genes: WP_022942969.1 or (WP_022940166.1 and WP_022940167.1)

6. Nitrite Reductase (NADH), EC 1.7.1.4
   5 H+ + 3 Nicotinamide adenine dinucleotide - reduced + Nitrite → 2 H2O + 3 Nicotinamide adenine dinucleotide + Ammonium  (cytosol)
   Genes: (WP_022940976.1 and WP_022942640.1) or (WP_022942640.1 and WP_022942641.1)

7. Succinate dehyrdogenase
   Flavin adenine dinucleotide reduced + Ubiquinone-8 → Flavin adenine dinucleotide oxidized + Ubiquinol-8  (cytosol)
   Genes: WP_022941358.1 and WP_022941359.1 and WP_022941360.1 and WP_028866518.1

8. Tetrathionate Dehydrogenase ubiquinone 8  periplasm
   Ubiquinol-8 [cytosol] + Tetrathionate [periplasm] → Ubiquinone-8 [cytosol] + 2 H+ [periplasm] + 2 Thiosulfate [periplasm]

9. NAD(P) transhydrogenase, EC 1.6.1.1
   Nicotinamide adenine dinucleotide - reduced [cytosol] + Nicotinamide adenine dinucleotide phosphate [cytosol] + 2 H+ [extracellular space] → 2 H+ [cytosol] + Nicotinamide adenine dinucleotide [cytosol] + Nicotinamide adenine dinucleotide phosphate - reduced [cytosol]
   Genes: WP_022940166.1 and WP_022940167.1

10. NAD(P) transhydrogenase (periplasm), EC 1.6.1.1
   Nicotinamide adenine dinucleotide - reduced [cytosol] + Nicotinamide adenine dinucleotide phosphate [cytosol] + 2 H+ [periplasm] → 2 H+ [cytosol] + Nicotinamide adenine dinucleotide [cytosol] + Nicotinamide adenine dinucleotide phosphate - reduced [cytosol]
   Genes: WP_022940166.1 and WP_022940167.1

11. Thioredoxin reductase (NADPH), EC 1.8.1.9
   H+ + Nicotinamide adenine dinucleotide phosphate - reduced + Oxidized thioredoxin → Nicotinamide adenine dinucleotide phosphate + Reduced thioredoxin  (cytosol)
   Genes: WP_022939823.1 or WP_022940455.1 or WP_022942971.1 or (WP_022940455.1 and WP_022942971.1) or (WP_022941959.1 and WP_022942971.1)

12. CYO1b
   0.5 O2 + 2 Ferrocytochrome c C42H53FeN8O6S2 → H2O + 2 Ferricytochrome c  (cytosol)
   Genes: WP_022939791.1 and WP_022939792.1 and WP_022939793.1 and WP_022939794.1

13. CYO1 KT
   2 H+ [cytosol] + Ubiquinol-8 [cytosol] + 2 Ferricytochrome c [cytosol] → Ubiquinone-8 [cytosol] + 2 H+ [periplasm] + 2 Ferrocytochrome c C42H53FeN8O6S2 [cytosol]
   Genes: WP_022940143.1 and WP_022940144.1 and WP_022940145.1

14. Cytochrome oxidase bd (menaquinol-8: 2 protons) (periplasm)
   2 H+ [cytosol] + Menaquinol 8 [cytosol] + 0.5 O2 [cytosol] → H2O [cytosol] + Menaquinone 8 [cytosol] + 2 H+ [periplasm]
   Genes: WP_022940646.1 and WP_022940647.1

15. NADH dehydrogenase (menaquinone-8 & 0 protons)
   H+ + Menaquinone 8 + Nicotinamide adenine dinucleotide - reduced → Menaquinol 8 + Nicotinamide adenine dinucleotide  (cytosol)
   Genes: WP_022940745.1

16. Dimethyl sulfoxide reductase (Menaquinol 8) (periplasm)
   Menaquinol 8 [cytosol] + Dimethyl sulfoxide [periplasm] → Menaquinone 8 [cytosol] + Dimethyl sulfide [periplasm] + H2O [periplasm]

17. Trimethylamine N-oxide reductase (menaquinol 8)
   Menaquinol 8 [cytosol] + H+ [extracellular space] + Trimethylamine N-oxide [extracellular space] → Menaquinone 8 [cytosol] + H2O [extracellular space] + Trimethylamine [extracellular space]
   Genes: WP_022939947.1 and WP_022939948.1

18. Trimethylamine N-oxide reductase (menaquinol 8) (periplasm)
   Menaquinol 8 [cytosol] + H+ [periplasm] + Trimethylamine N-oxide [periplasm] → Menaquinone 8 [cytosol] + H2O [periplasm] + Trimethylamine [periplasm]
   Genes: WP_022939947.1 and WP_022939948.1

19. Fumarate reductase
   Fumarate + Ubiquinol-8 → Ubiquinone-8 + Succinate  (cytosol)
   Genes: WP_022940906.1 and WP_022940907.1 and WP_022940908.1 and WP_022940909.1

20. Succinate dehydrogenase (irreversible)
   Ubiquinone-8 + Succinate → Fumarate + Ubiquinol-8  (cytosol)
   Genes: WP_022941358.1 and WP_022941359.1 and WP_022941360.1 and WP_028866518.1

21. NADH dehydrogenase (demethylmenaquinone-8 & 0 protons)
   2-Demethylmenaquinone 8 + H+ + Nicotinamide adenine dinucleotide - reduced → 2-Demethylmenaquinol 8 + Nicotinamide adenine dinucleotide  (cytosol)
   Genes: WP_022940745.1

22. Trimethylamine N-oxide reductase (demethylmenaquinol 8)
   2-Demethylmenaquinol 8 [cytosol] + H+ [extracellular space] + Trimethylamine N-oxide [extracellular space] → 2-Demethylmenaquinone 8 [cytosol] + H2O [extracellular space] + Trimethylamine [extracellular space]
   Genes: WP_022939947.1 and WP_022939948.1

23. Trimethylamine N-oxide reductase (demethylmenaquinol 8) (periplasm)
   2-Demethylmenaquinol 8 [cytosol] + H+ [periplasm] + Trimethylamine N-oxide [periplasm] → 2-Demethylmenaquinone 8 [cytosol] + H2O [periplasm] + Trimethylamine [periplasm]
   Genes: WP_022939947.1 and WP_022939948.1